UDP-alpha-D-glucuronate biosynthesis in Thermolongibacillus altinsuensis

Class: Nucleotide-sugar biosynthesis. Proteins placed by automatic annotation (unreviewed entries).

Sub-pathway: UDP-alpha-D-glucuronate from UDP-alpha-D-glucose
Step 1 of 1: UDP-glucose 6-dehydrogenase (EC 1.1.1.22). Genes: EDD69_102221 (A0A4R1QKV7), EDD69_10436 (A0A4V2QAD5)
  UDP-alpha-D-glucose + 2 NAD(+) + H2O = UDP-alpha-D-glucuronate + 2 NADH + 3 H(+) [RHEA:23596]
